MapMan bin: Amino acid metabolism > biosynthesis > serine family > non-photorespiratory serine > phosphoserine phosphatase
Species: Hordeum vulgare
Database: MapMan bin assignment (PLAZA 5.0)
Identifier: 4.1.4.1.3
Parent bin: Amino acid metabolism > biosynthesis > serine family > non-photorespiratory serine

Genes assigned to this bin (2):
- Horvu_MOREX_2H01G178500
- Horvu_MOREX_7H01G193300
